Carbohydrate-active enzymes of one genome, by CAZy family (locus or protein name [GenBank protein]).
Glycoside Hydrolases (GH) in 43 proteins; GlycosylTransferases (GT) in 46 proteins; Polysaccharide Lyases (PL) in 7 proteins; Carbohydrate Esterases (CE) in 12 proteins; Auxiliary Activitys (AA) in 1 proteins; Carbohydrate-Binding Modules (CBM) in 23 proteins

GH1
  D068_cds41670 (BglH) [AKL86941.1]
  D068_cds03420 (YckE) [AKL85453.1]
GH3
  D068_cds01590 (YbbD) [AKL85276.1]
GH4
  D068_cds06900 (LplD) [AKL83573.1]
  D068_cds08080 (MalA) [AKL83459.1]
  D068_cds40800 (LicH) [AKL86863.1]
  D068_cds27630 (LicH) [AKL85949.1]
GH5
  D068_cds30840 (fragment) [AKL85635.1]
GH13
  D068_cds07540 (TreA) [AKL83511.1]
  D068_cds32840 (YugT) [AKL86097.1]
  D068_cds02770 (YcdG) [AKL85390.1]
GH13+CBM26
  D068_cds21800 (AmyE) [AKL84826.1]
GH16
  D068_cds18430 (BglS) [AKL84543.1]
GH18
  D068_cds18860 (YkvQ) [AKL84583.1]
  D068_cds27570 [AKL85955.1]
  D068_cds36030 (YvbX) [AKL86405.1]
GH18+CBM5
  D068_cds27590 [AKL85953.1]
GH23
  D068_cds11740 (YjbJ) [AKL83902.1]
  D068_cds20960 (YocA) [AKL84748.1]
GH30
  D068_cds19940 (YnfF) [AKL84666.1]
GH32
  D068_cds36400 (YveB) [AKL86440.1]
  D068_cds18530 (SacA) [AKL84553.1]
  D068_cds40170 (SacA) [AKL86803.1]
GH42
  D068_cds06850 (YesZ) [AKL83578.1]
GH43
  D068_cds28740 (AbnA) [AKL85840.1]
  D068_cds41760 (YxiA) [AKL86950.1]
GH43+CBM6
  D068_cds19950 (XynD) [AKL84667.1]
GH46
  D068_cds19110 (CsN) [AKL84591.1]
GH51
  D068_cds28380 (XsA) [AKL85874.1]
  D068_cds28600 (AbfA) [AKL85853.1]
GH68
  D068_cds36390 (SacB) [AKL86439.1]
GH73
  D068_cds26490 (YubE) [AKL86059.1]
  D068_cds05240 (YubE) [AKL83288.1]
  D068_cds37710 (LytD) [AKL86563.1]
GH105
  D068_cds06760 (YesR) [AKL83587.1]
  D068_cds30180 (YteR) [AKL85699.1]
GH126
  D068_cds31670 (YdaJ) [AKL85554.1]
GH171
  D068_cds01580 (YbbC) [AKL85275.1]
GHnc
  D068_cds08110 (YobO) [AKL83456.1]
GT1
  D068_cds12520 (YjiC) [AKL83970.1]
  D068_cds21260 (YojK) [AKL84778.1]
  D068_cds04410 (YdhE) [AKL83209.1]
GT2
  D068_cds37670 (GgaA) [AKL86559.1]
  D068_cds31640 (YdaM) [AKL85557.1]
  D068_cds13630 (YolJ) [AKL84076.1]
  D068_cds40040 (SpsA) [AKL86791.1]
  D068_cds36170 (YveT) [AKL86419.1]
  D068_cds07170 (YolJ) [AKL83547.1]
  D068_cds37790 (YveR) [AKL86570.1]
  D068_cds40120 (YwdF) [AKL86798.1]
  D068_cds21700 (CgeD) [AKL84817.1]
  D068_cds36220 (YveO) [AKL86424.1]
  D068_cds07110 (YfnE) [AKL83553.1]
  D068_cds08470 (CsbB) [AKL83421.1]
  D068_cds13280 (YkcC) [AKL84044.1]
  D068_cds13860 (YkoT) [AKL84099.1]
  D068_cds37480 (TuaG) [AKL86542.1]
  D068_cds36190 (YveR) [AKL86421.1]
GT4
  D068_cds36230 (YveN) [AKL86425.1]
  D068_cds37470 (TuaH) [AKL86541.1]
  D068_cds30990 (YtcC) [AKL85620.1]
  D068_cds22740 (YpjH) [AKL84915.1]
  D068_cds37520 (TuaC) [AKL86546.1]
  D068_cds25450 (YqgM) (fragment) [AKL85176.1]
  D068_cds31020 (CotsA) [AKL85617.1]
  D068_cds36210 (YveP) [AKL86423.1]
GT5
  D068_cds31060 (GlgA) [AKL85613.1]
GT8
  D068_cds40610 (GspA) [AKL86845.1]
GT26
  D068_cds37690 (TagA) [AKL86561.1]
GT28
  D068_cds13810 (YkoN) [AKL84094.1]
  D068_cds22170 (UgtP) [AKL84859.1]
  D068_cds15790 (MurG) [AKL84289.1]
GT35
  D068_cds31050 (GlgP) [AKL85614.1]
GT51
  D068_cds39770 (YwhE) [AKL86764.1]
  D068_cds22600 (PonA) [AKL84901.1]
  D068_cds10190 (PbpF) [AKL83753.1]
  D068_cds33070 (PbpD) [AKL86120.1]
GT119
  D068_cds40290 (RodA) [AKL86814.1]
  D068_cds15780 (SpovE) [AKL84288.1]
  D068_cds38580 (SpovE) [AKL86649.1]
  D068_cds15370 (FtsW) [AKL84247.1]
GT122
  D068_cds36200 (YveQ) [AKL86422.1]
GTnc
  D068_cds07100 (YfnF) [AKL83554.1]
  D068_cds07120 (YfnD) [AKL83552.1]
  D068_cds38680 (SpsG) [AKL86659.1]
PL1
  D068_cds41580 (PelB) [AKL86933.1]
  D068_cds07320 (PeL) [AKL83532.1]
PL3
  D068_cds36880 (YvpA) [AKL86484.1]
PL9
  D068_cds23720 (YwoF) [AKL85010.1]
PL11
  D068_cds06810 (YesW) [AKL83582.1]
  D068_cds06820 (YesX) [AKL83581.1]
PL26
  D068_cds06860 (YetA) [AKL83577.1]
CE4
  D068_cds01440 (YbaN) [AKL87211.1]
  D068_cds26300 (YbaN) [AKL85259.1]
  D068_cds17310 (YlxY) [AKL84439.1]
  D068_cds07780 (YfjS) [AKL83488.1]
  D068_cds12400 (YjeA) [AKL83958.1]
  D068_cds09700 (YheN) [AKL83704.1]
CE7
  D068_cds03120 (CaH) [AKL85425.1]
CE9
  D068_cds36940 (NagA) [AKL86490.1]
CE12
  D068_cds06780 (YesT) [AKL83585.1]
  D068_cds06840 (YesY) [AKL83579.1]
  D068_cds41430 (YxiM) [AKL86919.1]
CE14
  D068_cds22750 (YpjG) [AKL84916.1]
AA10
  D068_cds21820 [AKL84827.1]
CBM48+GH13
  D068_cds31090 (GlgB) [AKL85610.1]
CBM50
  D068_cds13170 (XlyA) [AKL84034.1]
  D068_cds13030 (XkdP) [AKL84020.1]
  D068_cds12750 (XlyB) [AKL83992.1]
  D068_cds18850 [AKL84582.1]
  D068_cds18840 (YkvP) [AKL84581.1]
  D068_cds23340 (YpbE) [AKL84973.1]
  D068_cds27680 (SafA) [AKL85944.1]
  D068_cds27970 [AKL85915.1]
  D068_cds14530 (YkuD) [AKL84166.1]
  D068_cds05320 (XlyB) [AKL83295.1]
CBM50+CBM50
  D068_cds21050 (YocH) [AKL84757.1]
  D068_cds09410 (LytE) [AKL83676.1]
CBM50+CBM50+CBM50+CBM50
  D068_cds21240 (YojL) [AKL84776.1]
CBM50+CBM50+CBM50+CBM50+CBM50
  D068_cds09350 (LytF) [AKL83671.1]
CBM50+CBM50+GH18
  D068_cds18980 (YaaH) [AKL87130.1]
  D068_cds04400 (YdhD) [AKL83208.1]
CBM63
  D068_cds30830 (YoaJ) [AKL85636.1]
CBM68+CBM48+GH13
  D068_cds30020 (AmyX) [AKL85715.1]

This is Bacillus atrophaeus UCMB-5137.